A KEGG organism pathway
Organism: Planococcus maritimus (Prokaryotes > Bacteria > Bacilli > Planococcus)
Derived from the reference map by orthology, which does not show that the pathway is active here.
Only part of this genome's gene assignments is listed here.

Genes:
  BBI11_11870: preprotein translocase subunit SecA [K03070; EC 7.4.2.8]
  BBI11_10810: signal recognition particle protein [K03106; EC 3.6.5.4]
  BBI11_07975: protein translocase subunit SecDF [K12257]

Name of this pathway: Bacterial secretion system - Planococcus maritimus
KEGG pathway pmat03070
Class: Environmental Information Processing > Membrane transport
